# RNA processing > organelle machinery > RNA modification > C-to-U RNA editing > PPR-type RNA editing factor activities > RNA editing factor (CRR2)

Organism: Beta vulgaris
Source: MapMan bin assignment (PLAZA 5.0)

Genes assigned to this bin (1):
- EL10Ac7g16080

Identifier: 16.11.3.3.4.62
Parent bin: RNA processing > organelle machinery > RNA modification > C-to-U RNA editing > PPR-type RNA editing factor activities
